# Coenzyme metabolism > iron-sulfur cluster assembly machinery > cytosolic CIA system > assembly phase > electron donor complex > component TAH18

Organism: Saccharum spontaneum
Source: MapMan bin assignment (PLAZA 5.0)

Genes assigned to this bin (3):
- Sspon.03G0007090-1A
- Sspon.03G0007090-2C
- Sspon.03G0007100-4D

Identifier: 7.11.3.1.1.2
Parent bin: Coenzyme metabolism > iron-sulfur cluster assembly machinery > cytosolic CIA system > assembly phase > electron donor complex
